Purine metabolism - Sphingomonas naphthae
KEGG pathway snap00230
Organism: Sphingomonas naphthae (Prokaryotes > Bacteria > Alphaproteobacteria > Sphingomonas)
Derived from the reference map by orthology, which does not show that the pathway is active here.
Class: Metabolism > Nucleotide metabolism

[De novo purine biosynthesis, PRPP + glutamine => IMP (module M00048, complete in this genome)]
1. 5-Phospho-alpha-D-ribose 1-diphosphate + L-Glutamine => 5-Phosphoribosylamine. 5-Phosphoribosylamine + Diphosphate + L-Glutamate <=> L-Glutamine + 5-Phospho-alpha-D-ribose 1-diphosphate + H2O (R01072, EC 2.4.2.14). Catalysed by amidophosphoribosyltransferase: purF (PQ455_12775).
2. 5-Phosphoribosylamine => 5'-Phosphoribosylglycinamide. ATP + 5-Phosphoribosylamine + Glycine <=> ADP + Orthophosphate + 5'-Phosphoribosylglycinamide (R04144, EC 6.3.4.13). Catalysed by phosphoribosylamine---glycine ligase: purD (PQ455_00450).
3. 5'-Phosphoribosylglycinamide => 5'-Phosphoribosyl-N-formylglycinamide. 10-Formyltetrahydrofolate + 5'-Phosphoribosylglycinamide <=> Tetrahydrofolate + 5'-Phosphoribosyl-N-formylglycinamide (R04325, EC 2.1.2.2). Catalysed by phosphoribosylglycinamide formyltransferase 1: purN (PQ455_08335).
4. 5'-Phosphoribosyl-N-formylglycinamide => 2-(Formamido)-N1-(5'-phosphoribosyl)acetamidine. ATP + 5'-Phosphoribosyl-N-formylglycinamide + L-Glutamine + H2O <=> ADP + Orthophosphate + 2-(Formamido)-N1-(5'-phosphoribosyl)acetamidine + L-Glutamate (R04463, EC 6.3.5.3). Catalysed by phosphoribosylformylglycinamidine synthase subunit PurS: purS (PQ455_03095); phosphoribosylformylglycinamidine synthase subunit PurQ / glutaminase: purQ (PQ455_03090); phosphoribosylformylglycinamidine synthase subunit PurL: purL (PQ455_13790).
5. 2-(Formamido)-N1-(5'-phosphoribosyl)acetamidine => Aminoimidazole ribotide. ATP + 2-(Formamido)-N1-(5'-phosphoribosyl)acetamidine <=> ADP + Orthophosphate + Aminoimidazole ribotide (R04208, EC 6.3.3.1). Catalysed by phosphoribosylformylglycinamidine cyclo-ligase: purM (PQ455_08330).
6. Aminoimidazole ribotide => 5-Carboxyamino-1-(5-phospho-D-ribosyl)imidazole. ATP + Aminoimidazole ribotide + HCO3- <=> ADP + Orthophosphate + 5-Carboxyamino-1-(5-phospho-D-ribosyl)imidazole (R07404, EC 6.3.4.18). Catalysed by 5-(carboxyamino)imidazole ribonucleotide synthase: PQ455_17755.
7. 5-Carboxyamino-1-(5-phospho-D-ribosyl)imidazole <=> 1-(5-Phospho-D-ribosyl)-5-amino-4-imidazolecarboxylate (R07405, EC 5.4.99.18). Catalysed by 5-(carboxyamino)imidazole ribonucleotide mutase: purE (PQ455_17760).
8. 1-(5-Phospho-D-ribosyl)-5-amino-4-imidazolecarboxylate <=> 1-(5'-Phosphoribosyl)-5-amino-4-(N-succinocarboxamide)-imidazole. ATP + 1-(5-Phospho-D-ribosyl)-5-amino-4-imidazolecarboxylate + L-Aspartate <=> ADP + Orthophosphate + 1-(5'-Phosphoribosyl)-5-amino-4-(N-succinocarboxamide)-imidazole (R04591, EC 6.3.2.6). Catalysed by phosphoribosylaminoimidazole-succinocarboxamide synthase: PQ455_12765.
9. 1-(5'-Phosphoribosyl)-5-amino-4-(N-succinocarboxamide)-imidazole <=> 1-(5'-Phosphoribosyl)-5-amino-4-imidazolecarboxamide. 1-(5'-Phosphoribosyl)-5-amino-4-(N-succinocarboxamide)-imidazole <=> Fumarate + 1-(5'-Phosphoribosyl)-5-amino-4-imidazolecarboxamide (R04559, EC 4.3.2.2). Catalysed by adenylosuccinate lyase: purB (PQ455_06010).
10. 1-(5'-Phosphoribosyl)-5-amino-4-imidazolecarboxamide => 1-(5'-Phosphoribosyl)-5-formamido-4-imidazolecarboxamide. 10-Formyltetrahydrofolate + 1-(5'-Phosphoribosyl)-5-amino-4-imidazolecarboxamide <=> Tetrahydrofolate + 1-(5'-Phosphoribosyl)-5-formamido-4-imidazolecarboxamide (R04560, EC 2.1.2.3). Catalysed by phosphoribosylaminoimidazolecarboxamide formyltransferase / IMP cyclohydrolase: purH (PQ455_16430).
11. 1-(5'-Phosphoribosyl)-5-formamido-4-imidazolecarboxamide <=> IMP. IMP + H2O <=> 1-(5'-Phosphoribosyl)-5-formamido-4-imidazolecarboxamide (R01127, EC 3.5.4.10). Catalysed by phosphoribosylaminoimidazolecarboxamide formyltransferase / IMP cyclohydrolase: purH.

[Adenine ribonucleotide degradation, AMP => Urate (module M00958, complete in this genome)]
1. AMP => IMP. Reaction R00181. No gene is listed for this step.
2. IMP => Inosine. IMP + H2O <=> Inosine + Orthophosphate (R01126, EC 3.1.3.5). Catalysed by 5'-nucleotidase: PQ455_03235; 5'/3'-nucleotidase: surE (PQ455_03020).
3. From the substrate of step 1: AMP => Adenosine. AMP + H2O <=> Adenosine + Orthophosphate (R00183, EC 3.1.3.5). Catalysed by 5'-nucleotidase: PQ455_03235; 5'/3'-nucleotidase: surE.
4. Adenosine => Inosine. Adenosine + H2O <=> Inosine + Ammonia (R01560, EC 3.5.4.4). Catalysed by purine-nucleoside/S-methyl-5'-thioadenosine phosphorylase / adenosine deaminase: pgeF (PQ455_04005).
5. Inosine <=> Hypoxanthine. Inosine + Orthophosphate <=> Hypoxanthine + alpha-D-Ribose 1-phosphate (R01863, EC 2.4.2.1). Catalysed by purine-nucleoside/S-methyl-5'-thioadenosine phosphorylase / adenosine deaminase: pgeF.
6. Hypoxanthine => Xanthine. Hypoxanthine + NAD+ + H2O <=> Xanthine + NADH + H+ (R01768, EC 1.17.1.4). Catalysed by xanthine dehydrogenase YagR molybdenum-binding subunit: PQ455_00795, PQ455_03190, PQ455_05330, PQ455_19270; xanthine dehydrogenase YagS FAD-binding subunit: PQ455_00800, PQ455_03195, PQ455_05325, PQ455_19265; xanthine dehydrogenase small subunit: xdhA (PQ455_00370); xanthine dehydrogenase large subunit: xdhB (PQ455_00365); xanthine dehydrogenase YagT iron-sulfur-binding subunit: PQ455_00805, paoA (PQ455_03200), PQ455_05320, PQ455_19260.
7. Xanthine => Urate. Xanthine + NAD+ + H2O <=> Urate + NADH + H+ (R02103, EC 1.17.1.4). Catalysed by xanthine dehydrogenase YagR molybdenum-binding subunit: PQ455_00795, PQ455_03190, PQ455_05330, PQ455_19270; xanthine dehydrogenase YagS FAD-binding subunit: PQ455_00800, PQ455_03195, PQ455_05325, PQ455_19265; xanthine dehydrogenase small subunit: xdhA; xanthine dehydrogenase large subunit: xdhB; xanthine dehydrogenase YagT iron-sulfur-binding subunit: PQ455_00805, paoA, PQ455_05320, PQ455_19260.

[Guanine ribonucleotide biosynthesis, IMP => GDP,GTP (module M00050, complete in this genome)]
1. IMP => Xanthosine 5'-phosphate. IMP + NAD+ + H2O <=> Xanthosine 5'-phosphate + NADH + H+ (R01130, EC 1.1.1.205). Catalysed by IMP dehydrogenase: guaB (PQ455_08395).
2. Xanthosine 5'-phosphate => GMP. ATP + Xanthosine 5'-phosphate + Ammonia <=> AMP + Diphosphate + GMP (R01230, EC 6.3.5.2). Catalysed by GMP synthase (glutamine-hydrolysing): PQ455_09900, guaA (PQ455_14060). Alternatively: ATP + Xanthosine 5'-phosphate + L-Glutamine + H2O <=> AMP + Diphosphate + GMP + L-Glutamate (R01231, EC 6.3.5.2). Catalysed by GMP synthase (glutamine-hydrolysing): PQ455_09900, guaA.
3. GMP <=> GDP. ATP + GMP <=> ADP + GDP (R00332, EC 2.7.4.8). Catalysed by guanylate kinase: gmk (PQ455_02300).
4. GDP <=> GTP. ATP + GDP <=> ADP + GTP (R00330, EC 2.7.4.6). Catalysed by nucleoside-diphosphate kinase: ndk (PQ455_08350).

[Adenine ribonucleotide biosynthesis, IMP => ADP,ATP (module M00049, complete in this genome)]
1. IMP => N6-(1,2-Dicarboxyethyl)-AMP. GTP + IMP + L-Aspartate <=> GDP + Orthophosphate + N6-(1,2-Dicarboxyethyl)-AMP (R01135, EC 6.3.4.4). Catalysed by adenylosuccinate synthase: PQ455_06955.
2. N6-(1,2-Dicarboxyethyl)-AMP => AMP. N6-(1,2-Dicarboxyethyl)-AMP <=> Fumarate + AMP (R01083, EC 4.3.2.2). Catalysed by adenylosuccinate lyase: purB.
3. AMP <=> ADP. ATP + AMP <=> 2 ADP (R00127, EC 2.7.4.3). Catalysed by adenylate kinase: PQ455_15050.
4. ADP <=> ATP. ATP + NDP <=> ADP + Nucleoside triphosphate (R00331, EC 2.7.4.6). Catalysed by nucleoside-diphosphate kinase: ndk.

[Deoxyribonucleotide biosynthesis, ADP/GDP/CDP/UDP => dATP/dGTP/dCTP/dUTP (module M00053, complete in this genome)]
1. ADP => dADP. dADP + Thioredoxin disulfide + H2O <=> Thioredoxin + ADP (R02017, EC 1.17.4.1). Catalysed by ribonucleoside-diphosphate reductase alpha chain: PQ455_07965; ribonucleoside-diphosphate reductase beta chain: PQ455_07945.
2. dADP <=> dATP. ATP + dADP <=> ADP + dATP (R01137, EC 2.7.4.6). Catalysed by nucleoside-diphosphate kinase: ndk.
3. New starting compound: GDP => dGDP. dGDP + Thioredoxin disulfide + H2O <=> GDP + Thioredoxin (R02019, EC 1.17.4.1). Catalysed by ribonucleoside-diphosphate reductase alpha chain: PQ455_07965; ribonucleoside-diphosphate reductase beta chain: PQ455_07945.
4. dGDP <=> dGTP. ATP + dGDP <=> ADP + dGTP (R01857, EC 2.7.4.6). Catalysed by nucleoside-diphosphate kinase: ndk.
5. New starting compound: CDP => dCDP. dCDP + Thioredoxin disulfide + H2O <=> Thioredoxin + CDP (R02024, EC 1.17.4.1). Catalysed by ribonucleoside-diphosphate reductase alpha chain: PQ455_07965; ribonucleoside-diphosphate reductase beta chain: PQ455_07945.
6. dCDP => dCTP. ATP + dCDP <=> ADP + dCTP (R02326, EC 2.7.4.6). Catalysed by nucleoside-diphosphate kinase: ndk.
7. New starting compound: UDP => dUDP. dUDP + Thioredoxin disulfide + H2O <=> Thioredoxin + UDP (R02018, EC 1.17.4.1). Catalysed by ribonucleoside-diphosphate reductase alpha chain: PQ455_07965; ribonucleoside-diphosphate reductase beta chain: PQ455_07945.
8. dUDP => dUTP. ATP + dUDP <=> ADP + dUTP (R02331, EC 2.7.4.6). Catalysed by nucleoside-diphosphate kinase: ndk.

[Guanine ribonucleotide degradation, GMP => Urate (module M00959, complete in this genome)]
1. GMP => Guanosine. GMP + H2O <=> Guanosine + Orthophosphate (R01227, EC 3.1.3.5). Catalysed by 5'-nucleotidase: PQ455_03235; 5'/3'-nucleotidase: surE.
2. Guanosine <=> Guanine. Guanosine + Orthophosphate <=> Guanine + alpha-D-Ribose 1-phosphate (R02147, EC 2.4.2.1). Catalysed by purine-nucleoside/S-methyl-5'-thioadenosine phosphorylase / adenosine deaminase: pgeF.
3. Guanine => Xanthine. Guanine + H2O <=> Xanthine + Ammonia (R01676, EC 3.5.4.3). Catalysed by guanine deaminase: guaD (PQ455_00360).
4. Xanthine => Urate. Reaction R02103 (PQ455_00795, PQ455_03190, PQ455_05330, PQ455_19270, PQ455_00800, PQ455_03195, PQ455_05325, PQ455_19265, xdhA, xdhB, PQ455_00805, paoA, PQ455_05320, PQ455_19260), as in step 7 of module M00958.

[Purine degradation, xanthine => urea (module M00546, partly present)]
1. Xanthine => Urate. Reaction R02103 (PQ455_00795, PQ455_03190, PQ455_05330, PQ455_19270, PQ455_00800, PQ455_03195, PQ455_05325, PQ455_19265, xdhA, xdhB, PQ455_00805, paoA, PQ455_05320, PQ455_19260), as in step 7 of module M00958.
2. Urate => 5-Hydroxyisourate. Urate + NADH + H+ + Oxygen <=> 5-Hydroxyisourate + NAD+ + H2O (R09514, EC 1.14.13.113). Catalysed by FAD-dependent urate hydroxylase: PQ455_00380.
3. 5-Hydroxyisourate => 5-Hydroxy-2-oxo-4-ureido-2,5-dihydro-1H-imidazole-5-carboxylate. 5-Hydroxyisourate + H2O <=> 5-Hydroxy-2-oxo-4-ureido-2,5-dihydro-1H-imidazole-5-carboxylate (R06601, EC 3.5.2.17). Catalysed by 5-hydroxyisourate hydrolase: uraH (PQ455_00375).
4. 5-Hydroxy-2-oxo-4-ureido-2,5-dihydro-1H-imidazole-5-carboxylate => (S)-Allantoin. 5-Hydroxy-2-oxo-4-ureido-2,5-dihydro-1H-imidazole-5-carboxylate <=> (S)-Allantoin + CO2 (R06604, EC 4.1.1.97). Catalysed by 2-oxo-4-hydroxy-4-carboxy-5-ureidoimidazoline decarboxylase: uraD (PQ455_00385).
5. (S)-Allantoin <=> Allantoate. (S)-Allantoin + H2O <=> Allantoate (R02425, EC 3.5.2.5). Catalysed by allantoinase: puuE (PQ455_00395).
6. Allantoate <=> Urea. Reaction R02422. No gene is listed for this step.

[Further reactions]
  D-Ribose 5-phosphate => 5-Phospho-alpha-D-ribose 1-diphosphate. ATP + D-Ribose 5-phosphate <=> AMP + 5-Phospho-alpha-D-ribose 1-diphosphate (R01049, EC 2.7.6.1). Catalysed by ribose-phosphate pyrophosphokinase: PQ455_15295.
  AMP => Adenine. AMP + H2O <=> Adenine + D-Ribose 5-phosphate (R00182, EC 3.2.2.4). Catalysed by AMP nucleosidase: PQ455_09410.
  Adenine => Hypoxanthine. Adenine + H2O <=> Hypoxanthine + Ammonia (R01244, EC 3.5.4.2). Catalysed by adenine deaminase: PQ455_00355.
  dAMP <=> dADP. ATP + dAMP <=> ADP + dADP (R01547, EC 2.7.4.3). Catalysed by adenylate kinase: PQ455_15050.
  dAMP <=> Deoxyadenosine. dAMP + H2O <=> Deoxyadenosine + Orthophosphate (R02088, EC 3.1.3.5). Catalysed by 5'-nucleotidase: PQ455_03235; 5'/3'-nucleotidase: surE.
  Adenosine <=> Adenine. Adenosine + Orthophosphate <=> Adenine + alpha-D-Ribose 1-phosphate (R01561, EC 2.4.2.1). Catalysed by purine-nucleoside/S-methyl-5'-thioadenosine phosphorylase / adenosine deaminase: pgeF.
  Xanthosine 5'-phosphate => Xanthosine. Xanthosine 5'-phosphate + H2O <=> Xanthosine + Orthophosphate (R02719, EC 3.1.3.5). Catalysed by 5'-nucleotidase: PQ455_03235; 5'/3'-nucleotidase: surE.
  Allantoate => (S)-Ureidoglycine. Allantoate + H2O <=> (S)-Ureidoglycine + Ammonia + CO2 (R02423, EC 3.5.3.9). Catalysed by allantoate deiminase: PQ455_00405.
  Oxamate => Oxalate + Ammonia. Oxamate + H2O <=> Oxalate + Ammonia (R11617, EC 3.5.1.126). Catalysed by oxamate amidohydrolase: PQ455_00410.
  (S)-Ureidoglycine => Glycine + Oxalureate. (S)-Ureidoglycine + Glyoxylate <=> Glycine + Oxalureate (R10908, EC 2.6.1.112). Catalysed by (S)-ureidoglycine---glyoxylate transaminase: PQ455_00400.
  ATP => AMP. ATP + H2O <=> AMP + Diphosphate (R00087, EC 3.6.1.9). Catalysed by nucleoside triphosphate diphosphatase: mazG (PQ455_07205).
  dGTP => dGMP. dGTP + H2O <=> dGMP + Diphosphate (R01855, EC 3.6.1.-). Catalysed by XTP/dITP diphosphohydrolase: rdgB (PQ455_06000).
  dGMP <=> Deoxyguanosine. dGMP + H2O <=> Deoxyguanosine + Orthophosphate (R01968, EC 3.1.3.5). Catalysed by 5'-nucleotidase: PQ455_03235; 5'/3'-nucleotidase: surE.
  dGMP <=> dGDP. ATP + dGMP <=> ADP + dGDP (R02090, EC 2.7.4.8). Catalysed by guanylate kinase: gmk.
  N6-Succino-2-amino-2'-deoxyadenylate => dZMP. N6-Succino-2-amino-2'-deoxyadenylate <=> dZMP + Fumarate (R12851, EC 4.3.2.2). Catalysed by adenylosuccinate lyase: purB.
  dZMP => dZDP. dZMP + ATP <=> dZDP + ADP (R12852, EC 2.7.4.8). Catalysed by guanylate kinase: gmk.
  dZDP => dZTP. dZDP + ATP <=> dZTP + ADP (R12853, EC 2.7.4.6). Catalysed by nucleoside-diphosphate kinase: ndk.
  dGTP => Deoxyguanosine. dGTP + H2O <=> Deoxyguanosine + Triphosphate (R01856, EC 3.1.5.1). Catalysed by dGTPase: PQ455_02010.
  GTP => GMP. GTP + H2O <=> GMP + Diphosphate (R00426, EC 3.6.1.9). Catalysed by nucleoside triphosphate diphosphatase: mazG.
  GTP => Guanosine 3'-diphosphate 5'-triphosphate. ATP + GTP <=> AMP + Guanosine 3'-diphosphate 5'-triphosphate (R00429, EC 2.7.6.5). Catalysed by GTP diphosphokinase / guanosine-3',5'-bis(diphosphate) 3'-diphosphatase: PQ455_01195.
  Guanosine 3'-diphosphate 5'-triphosphate <=> Guanosine 3',5'-bis(diphosphate). Guanosine 3'-diphosphate 5'-triphosphate + H2O <=> Guanosine 3',5'-bis(diphosphate) + Orthophosphate (R03409, EC 3.6.1.11, 3.6.1.40). Catalysed by exopolyphosphatase / guanosine-5'-triphosphate,3'-diphosphate pyrophosphatase: PQ455_03790, PQ455_08310.
  Guanosine 3',5'-bis(diphosphate) <=> GDP. Guanosine 3',5'-bis(diphosphate) + H2O <=> GDP + Diphosphate (R00336, EC 3.1.7.2). Catalysed by GTP diphosphokinase / guanosine-3',5'-bis(diphosphate) 3'-diphosphatase: PQ455_01195.
  IDP <=> ITP. ATP + IDP <=> ADP + ITP (R00722, EC 2.7.4.6). Catalysed by nucleoside-diphosphate kinase: ndk.
  ITP => IMP. ITP + H2O <=> IMP + Diphosphate (R00720, EC 3.6.1.66). Catalysed by XTP/dITP diphosphohydrolase: rdgB; nucleoside triphosphate diphosphatase: mazG.
  ADP-ribose => D-Ribose 5-phosphate. ADP-ribose + H2O <=> AMP + D-Ribose 5-phosphate (R01054, EC 3.6.1.13, 3.6.1.-). Catalysed by ADP-ribose diphosphatase: PQ455_02060.
  XTP => Xanthosine 5'-phosphate. XTP + H2O <=> Xanthosine 5'-phosphate + Diphosphate (R02720, EC 3.6.1.66). Catalysed by XTP/dITP diphosphohydrolase: rdgB.
  dIDP <=> dITP. ATP + dIDP <=> ADP + dITP (R03530, EC 2.7.4.6). Catalysed by nucleoside-diphosphate kinase: ndk.
  dITP => 2'-Deoxyinosine 5'-phosphate. dITP + H2O <=> 2'-Deoxyinosine 5'-phosphate + Diphosphate (R03531, EC 3.6.1.66). Catalysed by XTP/dITP diphosphohydrolase: rdgB.
  3'-AMP => Adenosine. 3'-AMP + H2O <=> Adenosine + Orthophosphate (R01562, EC 3.1.3.6). Catalysed by 5'/3'-nucleotidase: surE.
  Guanosine 3'-phosphate => Guanosine. Guanosine 3'-phosphate + H2O <=> Guanosine + Orthophosphate (R02148, EC 3.1.3.6). Catalysed by 5'/3'-nucleotidase: surE.
  Sulfate => Adenylyl sulfate. ATP + Sulfate <=> Diphosphate + Adenylyl sulfate (R00529, EC 2.7.7.4). Catalysed by bifunctional enzyme CysN/CysC: cysN (PQ455_18315); sulfate adenylyltransferase subunit 2: cysD (PQ455_18310).
  Adenylyl sulfate => 3'-Phosphoadenylyl sulfate. ATP + Adenylyl sulfate <=> ADP + 3'-Phosphoadenylyl sulfate (R00509, EC 2.7.1.25). Catalysed by bifunctional enzyme CysN/CysC: cysN.

[Modules complete in this genome]
  De novo purine biosynthesis, PRPP + glutamine => IMP (M00048)
  Adenine ribonucleotide biosynthesis, IMP => ADP,ATP (M00049)
  Guanine ribonucleotide biosynthesis, IMP => GDP,GTP (M00050)
  Deoxyribonucleotide biosynthesis, ADP/GDP/CDP/UDP => dATP/dGTP/dCTP/dUTP (M00053)
  PRPP biosynthesis, ribose-5P => PRPP (M00005)
  Guanine ribonucleotide degradation, GMP => Urate (M00959)
  Adenine ribonucleotide degradation, AMP => Urate (M00958)
